Organism: Shinella HZN7, genome GCF_001652565.1 (Alphaproteobacteria); 7 of 12 orthologous groups of one pathway present.

- RlmE, 23S rRNA U2552 (ribose-2'-O)-methylase RlmE/FtsJ (COG0293; EC 2.1.1.166): shn_RS03430 (WP_064329158.1, 245 aa)
  uridine(2552) in 23S rRNA + S-adenosyl-L-methionine = 2'-O-methyluridine(2552) in 23S rRNA + S-adenosyl-L-homocysteine + H(+)
- RlmH, 23S rRNA pseudoU1915 N3-methylase RlmH (COG1576; EC 2.1.1.177): shn_RS19735 (WP_064331937.1, 160 aa)
  pseudouridine(1915) in 23S rRNA + S-adenosyl-L-methionine = N(3)-methylpseudouridine(1915) in 23S rRNA + S-adenosyl-L-homocysteine + H(+)
- RlmJ, 23S rRNA A2030 N6-methylase RlmJ (COG2961; EC 2.1.1.266): shn_RS06520 (WP_064329686.1, 286 aa)
  adenosine(2030) in 23S rRNA + S-adenosyl-L-methionine = N(6)-methyladenosine(2030) in 23S rRNA + S-adenosyl-L-homocysteine + H(+)
- RlmK, 23S rRNA G2069 N7-methylase RlmK or C1962 C5-methylase RlmI (COG1092; EC 2.1.1.264): shn_RS00100 (WP_084437673.1, 377 aa)
  guanosine(2069) in 23S rRNA + S-adenosyl-L-methionine = N(2)-methylguanosine(2069) in 23S rRNA + S-adenosyl-L-homocysteine + H(+)
- RlmN, 23S rRNA A2503 and tRNA A37 adenine C2-methylase RlmN (COG0820; EC 2.1.1.192): shn_RS19380 (WP_064331876.1, 412 aa)
  (1) adenosine(2503) in 23S rRNA + 2 reduced [2Fe-2S]-[ferredoxin] + 2 S-adenosyl-L-methionine = 2-methyladenosine(2503) in 23S rRNA + 5'-deoxyadenosine + L-methionine + 2 oxidized [2Fe-2S]-[ferredoxin] + S-adenosyl-L-homocysteine. (2) adenosine(37) in tRNA + 2 reduced [2Fe-2S]-[ferredoxin] + 2 S-adenosyl-L-methionine = 2-methyladenosine(37) in tRNA + 5'-deoxyadenosine + L-methionine + 2 oxidized [2Fe-2S]-[ferredoxin] + S-adenosyl-L-homocysteine
- RlhA, 23S rRNA C2501 and tRNA U34 5'-hydroxylation protein RlhA/YrrN/YrrO (COG0826): shn_RS16590 (WP_064331397.1, 311 aa), shn_RS16595 (WP_064331398.1, 325 aa)
- RluA, 23S rRNA- or tRNA-specific pseudouridine synthase RluA (COG0564; EC 5.4.99.28;EC 5.4.99.29): shn_RS09035 (WP_064330091.1, 330 aa), shn_RS14930 (WP_064331102.1, 341 aa)
  uridine(32) in tRNA = pseudouridine(32) in tRNA; uridine(746) in 23S rRNA = pseudouridine(746) in 23S rRNA
Not found in this genome: RlmF (COG3129), RlmL (COG0116), RlmM (COG2933), MrnC (COG1939), YhaM (COG3481)

Pathway or system: 23S rRNA modification.
